AGORA2 Staphylococcus warneri L37603: Fatty acid synthesis
Organism: Staphylococcus warneri L37603
108 reactions and 8 genes.

1. 2-methylpropionyl-ACPmalonyl-[acyl-carrier-protein] C-acyltransferase (decarboxylating) (3OAS2M3), EC 2.3.1.41
   2-methylpropionyl-ACP,isobutyryl-ACP + H+ + Malonyl-[acyl-carrier protein] => 4-methyl-3-oxo-pentanoyl-ACP + acyl carrier protein + CO2  (cytosol)
   Genes: STAWA0001_RS03450 and STAWA0001_RS03445

2. 4-methyl-3-oxo-pentanoyl-ACPNADP+ oxidoreductase (3OAR4M5), EC 1.1.1.100
   4-methyl-3-oxo-pentanoyl-ACP + H+ + NADPH <=> 4-methyl-3-hydroxy-pentanoyl-ACP + NADP+  (cytosol)
   Genes: STAWA0001_RS11780 or STAWA0001_RS02425

3. 3-methylbutanoyl-ACPmalonyl-[acyl-carrier-protein] C-acyltransferase (decarboxylating) (3OAS3M4), EC 2.3.1.41
   3-methylbutanoyl-ACP,isovaleryl-ACP + H+ + Malonyl-[acyl-carrier protein] => 5-methyl-3-oxo-hexanoyl-ACP + acyl carrier protein + CO2  (cytosol)
   Genes: STAWA0001_RS03445 and STAWA0001_RS03450

4. 5-methyl-3-oxo-hexanoyl-ACPNADP+ oxidoreductase (3OAR5M6), EC 1.1.1.100
   5-methyl-3-oxo-hexanoyl-ACP + H+ + NADPH <=> 5-methyl-3-hydroxy-hexanoyl-ACP + NADP+  (cytosol)
   Genes: STAWA0001_RS11780 or STAWA0001_RS02425

5. 5-methyl-3-hydroxy-hexanoyl-ACP hydro-lyase (3HAD5M6), EC 4.2.1.59
   5-methyl-3-hydroxy-hexanoyl-ACP => 5-methyl-trans-hex-2-enoyl-ACP + H2O  (cytosol)

6. 5-methyl-trans-hex-2-enoyl-ACPNAD+ oxidoreductase (A-specific) (EAR5M6x), EC 1.3.1.9
   5-methyl-trans-hex-2-enoyl-ACP + H+ + NADH => 5-methyl-hexanoyl-ACP + NAD+  (cytosol)
   Genes: STAWA0001_RS03340

7. 5-methyl-hexanoyl-ACPmalonyl-[acyl-carrier-protein] C-acyltransferase (decarboxylating) (3OAS5M6), EC 2.3.1.41
   5-methyl-hexanoyl-ACP + H+ + Malonyl-[acyl-carrier protein] => 7-methyl-3-oxo-octanoyl-ACP + acyl carrier protein + CO2  (cytosol)
   Genes: STAWA0001_RS03450 and STAWA0001_RS03445

8. 7-methyl-3-oxo-octanoyl-ACPNADP+ oxidoreductase (3OAR7M8), EC 1.1.1.100
   7-methyl-3-oxo-octanoyl-ACP + H+ + NADPH <=> 7-methyl-3-hydroxy-octanoyl-ACP + NADP+  (cytosol)
   Genes: STAWA0001_RS11780 or STAWA0001_RS02425

9. 7-methyl-3-hydroxy-octanoyl-ACP hydro-lyase (3HAD7M8), EC 4.2.1.59
   7-methyl-3-hydroxy-octanoyl-ACP => 7-methyl-trans-oct-2-enoyl-ACP + H2O  (cytosol)

10. 7-methyl-trans-oct-2-enoyl-ACPNAD+ oxidoreductase (A-specific) (EAR7M8x), EC 1.3.1.9
   7-methyl-trans-oct-2-enoyl-ACP + H+ + NADH => 7-methyl-octanoyl-ACP + NAD+  (cytosol)
   Genes: STAWA0001_RS03340

11. 7-methyl-octanoyl-ACPmalonyl-[acyl-carrier-protein] C-acyltransferase (decarboxylating) (3OAS7M8), EC 2.3.1.41
   7-methyl-octanoyl-ACP + H+ + Malonyl-[acyl-carrier protein] => 9-methyl-3-oxo-decanoyl-ACP + acyl carrier protein + CO2  (cytosol)
   Genes: STAWA0001_RS03445 and STAWA0001_RS03450

12. 9-methyl-3-oxo-decanoyl-ACPNADP+ oxidoreductase (3OAR9M10), EC 1.1.1.100
   9-methyl-3-oxo-decanoyl-ACP + H+ + NADPH <=> 9-methyl-3-hydroxy-decanoyl-ACP + NADP+  (cytosol)
   Genes: STAWA0001_RS11780 or STAWA0001_RS02425

13. 9-methyl-3-hydroxy-decanoyl-ACP hydro-lyase (3HAD9M10), EC 4.2.1.59
   9-methyl-3-hydroxy-decanoyl-ACP => 9-methyl-trans-dec-2-enoyl-ACP + H2O  (cytosol)

14. 9-methyl-trans-dec-2-enoyl-ACPNAD+ oxidoreductase (A-specific) (EAR9M10x), EC 1.3.1.9
   9-methyl-trans-dec-2-enoyl-ACP + H+ + NADH => 9-methyl-decanoyl-ACP + NAD+  (cytosol)
   Genes: STAWA0001_RS03340

15. 9-methyl-decanoyl-ACPmalonyl-[acyl-carrier-protein] C-acyltransferase (decarboxylating) (3OAS9M10), EC 2.3.1.41
   9-methyl-decanoyl-ACP + H+ + Malonyl-[acyl-carrier protein] => 11-methyl-3-oxo-dodecanoyl-ACP + acyl carrier protein + CO2  (cytosol)
   Genes: STAWA0001_RS03450 and STAWA0001_RS03445

16. 11-methyl-3-oxo-dodecanoyl-ACPNADP+ oxidoreductase (3OAR11M12), EC 1.1.1.100
   11-methyl-3-oxo-dodecanoyl-ACP + H+ + NADPH <=> 11-methyl-3-hydroxy-dodecanoyl-ACP + NADP+  (cytosol)
   Genes: STAWA0001_RS02425 or STAWA0001_RS11780

17. 11-methyl-3-hydroxy-dodecanoyl-ACP hydro-lyase (3HAD11M12), EC 4.2.1.59
   11-methyl-3-hydroxy-dodecanoyl-ACP => 11-methyl-trans-dodec-2-enoyl-ACP + H2O  (cytosol)

18. 11-methyl-trans-dodec-2-enoyl-ACPNAD+ oxidoreductase (A-specific) (EAR11M12x), EC 1.3.1.9
   11-methyl-trans-dodec-2-enoyl-ACP + H+ + NADH => 11-methyl-dodecanoyl-ACP + NAD+  (cytosol)
   Genes: STAWA0001_RS03340

19. 11-methyl-dodecanoyl-ACPmalonyl-[acyl-carrier-protein] C-acyltransferase (decarboxylating) (3OAS11M12), EC 2.3.1.41
   11-methyl-dodecanoyl-ACP + H+ + Malonyl-[acyl-carrier protein] => 13-methyl-3-oxo-tetra-decanoyl-ACP + acyl carrier protein + CO2  (cytosol)
   Genes: STAWA0001_RS03445 and STAWA0001_RS03450

20. 13-methyl-3-oxo-tetra-decanoyl-ACPNADP+ oxidoreductase (3OAR13M14), EC 1.1.1.100
   13-methyl-3-oxo-tetra-decanoyl-ACP + H+ + NADPH <=> 13-methyl-3-hydroxy-tetra-decanoyl-ACP + NADP+  (cytosol)
   Genes: STAWA0001_RS02425 or STAWA0001_RS11780

21. 13-methyl-3-hydroxy-tetra-decanoyl-ACP hydro-lyase (3HAD13M14), EC 4.2.1.59
   13-methyl-3-hydroxy-tetra-decanoyl-ACP => 13-methyl-trans-tetra-dec-2-enoyl-ACP + H2O  (cytosol)

22. 13-methyl-trans-tetra-dec-2-enoyl-ACPNAD+ oxidoreductase (A-specific) (EAR13M14x), EC 1.3.1.9
   13-methyl-trans-tetra-dec-2-enoyl-ACP + H+ + NADH => 13-methyl-tetra-decanoyl-ACP + NAD+  (cytosol)
   Genes: STAWA0001_RS03340

23. 13-methyl-tetra-decanoyl-ACPmalonyl-[acyl-carrier-protein] C-acyltransferase (decarboxylating) (3OAS13M14), EC 2.3.1.41
   13-methyl-tetra-decanoyl-ACP + H+ + Malonyl-[acyl-carrier protein] => 15-methyl-3-oxo-hexa-decanoyl-ACP + acyl carrier protein + CO2  (cytosol)
   Genes: STAWA0001_RS03450 and STAWA0001_RS03445

24. 15-methyl-3-oxo-hexa-decanoyl-ACPNADP+ oxidoreductase (3OAR15M16), EC 1.1.1.100
   15-methyl-3-oxo-hexa-decanoyl-ACP + H+ + NADPH <=> 15-methyl-3-hydroxy-hexa-decanoyl-ACP + NADP+  (cytosol)
   Genes: STAWA0001_RS02425 or STAWA0001_RS11780

25. 15-methyl-3-hydroxy-hexa-decanoyl-ACP hydro-lyase (3HAD15M16), EC 4.2.1.59
   15-methyl-3-hydroxy-hexa-decanoyl-ACP => 15-methyl-trans-hexa-dec-2-enoyl-ACP + H2O  (cytosol)

26. 15-methyl-trans-hexa-dec-2-enoyl-ACPNAD+ oxidoreductase (A-specific) (EAR15M16x), EC 1.3.1.9
   15-methyl-trans-hexa-dec-2-enoyl-ACP + H+ + NADH => 15-methyl-hexa-decanoyl-ACP + NAD+  (cytosol)
   Genes: STAWA0001_RS03340

27. 4-methyl-3-oxo-hexanoyl-ACPmalonyl-[acyl-carrier-protein] C-acyltransferase (decarboxylating) (3OAS4M3O6), EC 2.3.1.41
   2-methylbutanoyl-ACP,2-methylbutyryl-ACP + H+ + Malonyl-[acyl-carrier protein] => 4-methyl-3-oxo-hexanoyl-ACP + acyl carrier protein + CO2  (cytosol)
   Genes: STAWA0001_RS03445 and STAWA0001_RS03450

28. 4-methyl-3-oxo-hexanoyl-ACPNADP+ oxidoreductase (3OAR4M6), EC 1.1.1.100
   4-methyl-3-oxo-hexanoyl-ACP + H+ + NADPH <=> 4-methyl-3-hydroxy-hexanoyl-ACP + NADP+  (cytosol)
   Genes: STAWA0001_RS11780 or STAWA0001_RS02425

29. 4-methyl-3-hydroxy-hexanoyl-ACP hydro-lyase (3HAD4M6), EC 4.2.1.59
   4-methyl-3-hydroxy-hexanoyl-ACP => 4-methyl-trans-hex-2-enoyl-ACP + H2O  (cytosol)

30. 4-methyl-trans-hex-2-enoyl-ACPNAD+ oxidoreductase (A-specific) (EAR4M6x), EC 1.3.1.9
   4-methyl-trans-hex-2-enoyl-ACP + H+ + NADH => 4-methyl-hexanoyl-ACP + NAD+  (cytosol)
   Genes: STAWA0001_RS03340

31. 4-methyl-hexanoyl-ACPmalonyl-[acyl-carrier-protein] C-acyltransferase (decarboxylating) (3OAS4M6), EC 2.3.1.41
   4-methyl-hexanoyl-ACP + H+ + Malonyl-[acyl-carrier protein] => 6-methyl-3-oxo-octanoyl-ACP + acyl carrier protein + CO2  (cytosol)
   Genes: STAWA0001_RS03445 and STAWA0001_RS03450

32. 6-methyl-3-oxo-octanoyl-ACPNADP+ oxidoreductase (3OAR6M8), EC 1.1.1.100
   6-methyl-3-oxo-octanoyl-ACP + H+ + NADPH <=> 6-methyl-3-hydroxy-octanoyl-ACP + NADP+  (cytosol)
   Genes: STAWA0001_RS02425 or STAWA0001_RS11780

33. 6-methyl-3-hydroxy-octanoyl-ACP hydro-lyase (3HAD6M8), EC 4.2.1.59
   6-methyl-3-hydroxy-octanoyl-ACP => 6-methyl-trans-oct-2-enoyl-ACP + H2O  (cytosol)

34. 6-methyl-trans-oct-2-enoyl-ACPNAD+ oxidoreductase (A-specific) (EAR6M8x), EC 1.3.1.9
   6-methyl-trans-oct-2-enoyl-ACP + H+ + NADH => 6-methyl-octanoyl-ACP + NAD+  (cytosol)
   Genes: STAWA0001_RS03340

35. 6-methyl-octanoyl-ACPmalonyl-[acyl-carrier-protein] C-acyltransferase (decarboxylating) (3OAS6M8), EC 2.3.1.41
   6-methyl-octanoyl-ACP + H+ + Malonyl-[acyl-carrier protein] => 8-methyl-3-oxo-decanoyl-ACP + acyl carrier protein + CO2  (cytosol)
   Genes: STAWA0001_RS03450 and STAWA0001_RS03445

36. 8-methyl-3-oxo-decanoyl-ACPNADP+ oxidoreductase (3OAR8M10), EC 1.1.1.100
   8-methyl-3-oxo-decanoyl-ACP + H+ + NADPH <=> 8-methyl-3-hydroxy-decanoyl-ACP + NADP+  (cytosol)
   Genes: STAWA0001_RS02425 or STAWA0001_RS11780

37. 8-methyl-3-hydroxy-decanoyl-ACP hydro-lyase (3HAD8M10), EC 4.2.1.59
   8-methyl-3-hydroxy-decanoyl-ACP => 8-methyl-trans-dec-2-enoyl-ACP + H2O  (cytosol)

38. 8-methyl-trans-dec-2-enoyl-ACPNAD+ oxidoreductase (A-specific) (EAR8M10x), EC 1.3.1.9
   8-methyl-trans-dec-2-enoyl-ACP + H+ + NADH => 8-methyl-decanoyl-ACP + NAD+  (cytosol)
   Genes: STAWA0001_RS03340

39. 8-methyl-decanoyl-ACPmalonyl-[acyl-carrier-protein] C-acyltransferase (decarboxylating) (3OAS8M10), EC 2.3.1.41
   8-methyl-decanoyl-ACP + H+ + Malonyl-[acyl-carrier protein] => 10-methyl-3-oxo-dodecanoyl-ACP + acyl carrier protein + CO2  (cytosol)
   Genes: STAWA0001_RS03445 and STAWA0001_RS03450

40. 10-methyl-3-oxo-dodecanoyl-ACPNADP+ oxidoreductase (3OAR10M12), EC 1.1.1.100
   10-methyl-3-oxo-dodecanoyl-ACP + H+ + NADPH <=> 10-methyl-3-hydroxy-dodecanoyl-ACP + NADP+  (cytosol)
   Genes: STAWA0001_RS02425 or STAWA0001_RS11780

41. 10-methyl-3-hydroxy-dodecanoyl-ACP hydro-lyase (3HAD10M12), EC 4.2.1.59
   10-methyl-3-hydroxy-dodecanoyl-ACP => 10-methyl-trans-dodec-2-enoyl-ACP + H2O  (cytosol)

42. 10-methyl-trans-dodec-2-enoyl-ACPNAD+ oxidoreductase (A-specific) (EAR10M12x), EC 1.3.1.9
   10-methyl-trans-dodec-2-enoyl-ACP + H+ + NADH => 10-methyl-dodecanoyl-ACP + NAD+  (cytosol)
   Genes: STAWA0001_RS03340

43. 10-methyl-dodecanoyl-ACPmalonyl-[acyl-carrier-protein] C-acyltransferase (decarboxylating) (3OAS10M12), EC 2.3.1.41
   10-methyl-dodecanoyl-ACP + H+ + Malonyl-[acyl-carrier protein] => 12-methyl-3-oxo-tetra-decanoyl-ACP + acyl carrier protein + CO2  (cytosol)
   Genes: STAWA0001_RS03445 and STAWA0001_RS03450

44. 12-methyl-3-oxo-tetra-decanoyl-ACPNADP+ oxidoreductase (3OAR12M14), EC 1.1.1.100
   12-methyl-3-oxo-tetra-decanoyl-ACP + H+ + NADPH <=> 12-methyl-3-hydroxy-tetra-decanoyl-ACP + NADP+  (cytosol)
   Genes: STAWA0001_RS02425 or STAWA0001_RS11780

45. 12-methyl-3-hydroxy-tetra-decanoyl-ACP hydro-lyase (3HAD12M14), EC 4.2.1.59
   12-methyl-3-hydroxy-tetra-decanoyl-ACP => 12-methyl-trans-tetra-dec-2-enoyl-ACP + H2O  (cytosol)

46. 12-methyl-trans-tetra-dec-2-enoyl-ACPNAD+ oxidoreductase (A-specific) (EAR12M14x), EC 1.3.1.9
   12-methyl-trans-tetra-dec-2-enoyl-ACP + H+ + NADH => 12-methyl-tetra-decanoyl-ACP + NAD+  (cytosol)
   Genes: STAWA0001_RS03340

47. 12-methyl-tetra-decanoyl-ACPmalonyl-[acyl-carrier-protein] C-acyltransferase (decarboxylating) (3OAS12M14), EC 2.3.1.41
   12-methyl-tetra-decanoyl-ACP + H+ + Malonyl-[acyl-carrier protein] => 14-methyl-3-oxo-hexa-decanoyl-ACP + acyl carrier protein + CO2  (cytosol)
   Genes: STAWA0001_RS03450 and STAWA0001_RS03445

48. 14-methyl-3-oxo-hexa-decanoyl-ACPNADP+ oxidoreductase (3OAR14M16), EC 1.1.1.100
   14-methyl-3-oxo-hexa-decanoyl-ACP + H+ + NADPH <=> 14-methyl-3-hydroxy-hexa-decanoyl-ACP + NADP+  (cytosol)
   Genes: STAWA0001_RS02425 or STAWA0001_RS11780

49. 14-methyl-3-hydroxy-hexa-decanoyl-ACP hydro-lyase (3HAD14M16), EC 4.2.1.59
   14-methyl-3-hydroxy-hexa-decanoyl-ACP => 14-methyl-trans-hexa-dec-2-enoyl-ACP + H2O  (cytosol)

50. 14-methyl-trans-hexa-dec-2-enoyl-ACPNAD+ oxidoreductase (A-specific) (EAR14M16x), EC 1.3.1.9
   14-methyl-trans-hexa-dec-2-enoyl-ACP + H+ + NADH => 14-methyl-hexa-decanoyl-ACP + NAD+  (cytosol)
   Genes: STAWA0001_RS03340

51. 10-methyl-trans-undec-2-enoyl-ACPNAD+ oxidoreductase (A-specific) (EAR10M11x), EC 1.3.1.9
   10-methyl-trans-undec-2-enoyl-ACP + H+ + NADH => 10-methyl-undecanoyl-ACP + NAD+  (cytosol)
   Genes: STAWA0001_RS03340

52. 10-methyl-undecanoyl-ACPmalonyl-[acyl-carrier-protein] C-acyltransferase (decarboxylating) (3OAS10M11), EC 2.3.1.41
   10-methyl-undecanoyl-ACP + H+ + Malonyl-[acyl-carrier protein] => 12-methyl-3-oxo-tridecanoyl-ACP + acyl carrier protein + CO2  (cytosol)
   Genes: STAWA0001_RS03450 and STAWA0001_RS03445

53. 12-methyl-3-oxo-tridecanoyl-ACPNADP+ oxidoreductase (3OAR12M13), EC 1.1.1.100
   12-methyl-3-oxo-tridecanoyl-ACP + H+ + NADPH <=> 12-methyl-3-hydroxy-tridecanoyl-ACP + NADP+  (cytosol)
   Genes: STAWA0001_RS11780 or STAWA0001_RS02425

54. 12-methyl-trans-tridec-2-enoyl-ACPNAD+ oxidoreductase (A-specific) (EAR12M13x), EC 1.3.1.9
   12-methyl-trans-tridec-2-enoyl-ACP + H+ + NADH => 12-methyl-tridecanoyl-ACP + NAD+  (cytosol)
   Genes: STAWA0001_RS03340

55. 12-methyl-tridecanoyl-ACPmalonyl-[acyl-carrier-protein] C-acyltransferase (decarboxylating) (3OAS12M13), EC 2.3.1.41
   12-methyl-tridecanoyl-ACP + H+ + Malonyl-[acyl-carrier protein] => 14-methyl-3-oxo-pentadecanoyl-ACP + acyl carrier protein + CO2  (cytosol)
   Genes: STAWA0001_RS03450 and STAWA0001_RS03445

56. 14-methyl-3-oxo-pentadecanoyl-ACPNADP+ oxidoreductase (3OAR14M15), EC 1.1.1.100
   14-methyl-3-oxo-pentadecanoyl-ACP + H+ + NADPH <=> 14-methyl-3-hydroxy-pentadecanoyl-ACP + NADP+  (cytosol)
   Genes: STAWA0001_RS11780 or STAWA0001_RS02425

57. 14-methyl-trans-pentadec-2-enoyl-ACPNAD+ oxidoreductase (A-specific) (EAR14M15x), EC 1.3.1.9
   14-methyl-trans-pentadec-2-enoyl-ACP + H+ + NADH => 14-methyl-pentadecanoyl-ACP + NAD+  (cytosol)
   Genes: STAWA0001_RS03340

58. 4-methyl-trans-pent-2-enoyl-ACPNAD+ oxidoreductase (A-specific) (EAR4M5x), EC 1.3.1.9
   4-methyl-trans-pent-2-enoyl-ACP + H+ + NADH => 4-methyl-pentanoyl-ACP + NAD+  (cytosol)
   Genes: STAWA0001_RS03340

59. 4-methyl-pentanoyl-ACPmalonyl-[acyl-carrier-protein] C-acyltransferase (decarboxylating) (3OAS4M5), EC 2.3.1.41
   4-methyl-pentanoyl-ACP + H+ + Malonyl-[acyl-carrier protein] => 6-methyl-3-oxo-heptanoyl-ACP + acyl carrier protein + CO2  (cytosol)
   Genes: STAWA0001_RS03450 and STAWA0001_RS03445

60. 6-methyl-3-oxo-heptanoyl-ACPNADP+ oxidoreductase (3OAR6M7), EC 1.1.1.100
   6-methyl-3-oxo-heptanoyl-ACP + H+ + NADPH <=> 6-methyl-3-hydroxy-heptanoyl-ACP + NADP+  (cytosol)
   Genes: STAWA0001_RS02425 or STAWA0001_RS11780

61. 6-methyl-trans-hept-2-enoyl-ACPNAD+ oxidoreductase (A-specific) (EAR6M7x), EC 1.3.1.9
   6-methyl-trans-hept-2-enoyl-ACP + H+ + NADH => 6-methyl-heptanoyl-ACP + NAD+  (cytosol)
   Genes: STAWA0001_RS03340

62. 6-methyl-heptanoyl-ACPmalonyl-[acyl-carrier-protein] C-acyltransferase (decarboxylating) (3OAS6M7), EC 2.3.1.41
   6-methyl-heptanoyl-ACP + H+ + Malonyl-[acyl-carrier protein] => 8-methyl-3-oxo-nonanoyl-ACP + acyl carrier protein + CO2  (cytosol)
   Genes: STAWA0001_RS03450 and STAWA0001_RS03445

63. 8-methyl-3-oxo-nonanoyl-ACPNADP+ oxidoreductase (3OAR8M9), EC 1.1.1.100
   8-methyl-3-oxo-nonanoyl-ACP + H+ + NADPH <=> 8-methyl-3-hydroxy-nonanoyl-ACP + NADP+  (cytosol)
   Genes: STAWA0001_RS11780 or STAWA0001_RS02425

64. 8-methyl-trans-non-2-enoyl-ACPNAD+ oxidoreductase (A-specific) (EAR8M9x), EC 1.3.1.9
   8-methyl-trans-non-2-enoyl-ACP + H+ + NADH => 8-methyl-nonanoyl-ACP + NAD+  (cytosol)
   Genes: STAWA0001_RS03340

65. 8-methyl-nonanoyl-ACPmalonyl-[acyl-carrier-protein] C-acyltransferase (decarboxylating) (3OAS8M9), EC 2.3.1.41
   8-methyl-nonanoyl-ACP + H+ + Malonyl-[acyl-carrier protein] => 10-methyl-3-oxo-undecanoyl-ACP + acyl carrier protein + CO2  (cytosol)
   Genes: STAWA0001_RS03450 and STAWA0001_RS03445

66. 10-methyl-3-oxo-undecanoyl-ACPNADP+ oxidoreductase (3OAR10M11), EC 1.1.1.100
   10-methyl-3-oxo-undecanoyl-ACP + H+ + NADPH <=> 10-methyl-3-hydroxy-undecanoyl-ACP + NADP+  (cytosol)
   Genes: STAWA0001_RS11780 or STAWA0001_RS02425

67. 3-hydroxyacyl-CoA dehydrogenase (acetoacetyl-CoA) (HACD1), EC 1.1.1.35
   Acetoacetyl-CoA + H+ + NADH <=> (S)-3-hydroxybutanoyl-CoA(4-) + NAD+  (cytosol)
   Genes: (unknown gene and (STAWA0001_RS00785 or WP_002450253.1)) or (STAWA0001_RS00785 or WP_002450253.1)

68. 3-hydroxyacyl-CoA dehydrogenase (3-oxohexanoyl-CoA) (HACD2), EC 1.1.1.35
   3-Oxohexanoyl-CoA + H+ + NADH <=> (S)-3-Hydroxyhexanoyl-CoA + NAD+  (cytosol)
   Genes: (unknown gene and (WP_002450253.1 or STAWA0001_RS00785)) or (STAWA0001_RS00785 or WP_002450253.1)

69. 3-hydroxyacyl-CoA dehydrogenase (3-oxooctanoyl-CoA) (HACD3), EC 1.1.1.35
   3-Oxooctanoyl-CoA + H+ + NADH <=> (S)-3-Hydroxyoctanoyl-CoA + NAD+  (cytosol)
   Genes: (unknown gene and (STAWA0001_RS00785 or WP_002450253.1)) or (STAWA0001_RS00785 or WP_002450253.1)

70. 3-hydroxyacyl-CoA dehydrogenase (3-oxodecanoyl-CoA) (HACD4), EC 1.1.1.35
   3-Oxodecanoyl-CoA + H+ + NADH <=> (S)-3-Hydroxydecanoyl-CoA + NAD+  (cytosol)
   Genes: ((WP_002450253.1 or STAWA0001_RS00785) and unknown gene) or (STAWA0001_RS00785 or WP_002450253.1)

71. 3-hydroxyacyl-CoA dehydrogenase (3-oxododecanoyl-CoA) (HACD5), EC 1.1.1.35
   3-Oxododecanoyl-CoA + H+ + NADH <=> (S)-3-Hydroxydodecanoyl-CoA + NAD+  (cytosol)
   Genes: (unknown gene and (WP_002450253.1 or STAWA0001_RS00785)) or (STAWA0001_RS00785 or WP_002450253.1)

72. 3-hydroxyacyl-CoA dehydrogenase (3-oxotetradecanoyl-CoA) (HACD6), EC 1.1.1.35
   3-Oxotetradecanoyl-CoA + H+ + NADH <=> (S)-3-Hydroxytetradecanoyl-CoA + NAD+  (cytosol)
   Genes: (unknown gene and (STAWA0001_RS00785 or WP_002450253.1)) or (WP_002450253.1 or STAWA0001_RS00785)

73. 3-hydroxyacyl-CoA dehydrogenase (3-oxohexadecanoyl-CoA) (HACD7), EC 1.1.1.35
   3-oxopalmitoyl-CoA(4-) + H+ + NADH <=> (S)-3-Hydroxyhexadecanoyl-CoA + NAD+  (cytosol)
   Genes: ((STAWA0001_RS00785 or WP_002450253.1) and unknown gene) or (STAWA0001_RS00785 or WP_002450253.1)

74. 3-hydroxyacyl-CoA dehydrogenase (2-Methylacetoacetyl-CoA) (HACD9), EC 1.1.1.35
   (2S,3S)-3-hydroxy-2-methylbutanoyl-CoA(4-) + NAD+ <=> 2-methylacetoacetyl-CoA(4-) + H+ + NADH  (cytosol)
   Genes: (unknown gene and (STAWA0001_RS00785 or WP_002450253.1)) or (STAWA0001_RS00785 or WP_002450253.1)

75. 3-hydroxyadipyl-CoA dehydrogenase (NADH) (HADPCOADH3), EC 1.1.1.35
   (3S)-3-Hydroxyadipyl-CoA + NAD+ => H+ + NADH + 3-Oxoadipyl-CoA  (cytosol)
   Genes: ((STAWA0001_RS00785 or WP_002450253.1) and unknown gene) or (STAWA0001_RS00785 or WP_002450253.1)

76. beta-ketoacyl-ACP synthase (KAS14), EC 2.3.1.41
   Acetyl-ACP + H+ + Malonyl-[acyl-carrier protein] => acyl carrier protein + Acetoacetyl-ACP + CO2  (cytosol)
   Genes: STAWA0001_RS03450 and STAWA0001_RS03445

77. 3-oxoacyl-[acyl-carrier-protein] reductase (n-C4:0) (3OAR40), EC 1.1.1.100
   Acetoacetyl-ACP + H+ + NADPH <=> (3R)-3-Hydroxyacyl-[acyl-carrier protein] + NADP+  (cytosol)
   Genes: STAWA0001_RS11780 or STAWA0001_RS02425

78. 3-hydroxyacyl-[acyl-carrier-protein] dehydratase (n-C4:0) (3HAD40), EC 4.2.1.59
   (3R)-3-Hydroxyacyl-[acyl-carrier protein] => But-2-enoyl-[acyl-carrier protein] + H2O  (cytosol)

79. enoyl-[acyl-carrier-protein] reductase (NADH) (n-C4:0) (EAR40x), EC 1.3.1.9
   But-2-enoyl-[acyl-carrier protein] + H+ + NADH => Butyryl-ACP (n-C4:0ACP) + NAD+  (cytosol)
   Genes: STAWA0001_RS03340

80. 3-oxoacyl-[acyl-carrier-protein] synthase (n-C6:0) (3OAS60), EC 2.3.1.41
   Butyryl-ACP (n-C4:0ACP) + H+ + Malonyl-[acyl-carrier protein] => 3-Oxohexanoyl-[acyl-carrier protein] + acyl carrier protein + CO2  (cytosol)
   Genes: STAWA0001_RS03450 and STAWA0001_RS03445

81. 3-oxoacyl-[acyl-carrier-protein] reductase (n-C6:0) (3OAR60), EC 1.1.1.100
   3-Oxohexanoyl-[acyl-carrier protein] + H+ + NADPH <=> (R)-3-Hydroxyhexanoyl-[acyl-carrier protein] + NADP+  (cytosol)
   Genes: STAWA0001_RS02425 or STAWA0001_RS11780

82. 3-hydroxyacyl-[acyl-carrier-protein] dehydratase (n-C6:0) (3HAD60), EC 4.2.1.59
   (R)-3-Hydroxyhexanoyl-[acyl-carrier protein] => H2O + trans-Hex-2-enoyl-[acyl-carrier protein]  (cytosol)

83. enoyl-[acyl-carrier-protein] reductase (NADH) (n-C6:0) (EAR60x), EC 1.3.1.9
   H+ + NADH + trans-Hex-2-enoyl-[acyl-carrier protein] => Hexanoyl-ACP (n-C6:0ACP) + NAD+  (cytosol)
   Genes: STAWA0001_RS03340

84. 3-oxoacyl-[acyl-carrier-protein] synthase (n-C8:0) (3OAS80), EC 2.3.1.41
   H+ + Hexanoyl-ACP (n-C6:0ACP) + Malonyl-[acyl-carrier protein] => 3-Oxooctanoyl-[acyl-carrier protein] + acyl carrier protein + CO2  (cytosol)
   Genes: STAWA0001_RS03445 and STAWA0001_RS03450

85. 3-oxoacyl-[acyl-carrier-protein] reductase (n-C8:0) (3OAR80), EC 1.1.1.100
   3-Oxooctanoyl-[acyl-carrier protein] + H+ + NADPH <=> (R)-3-Hydroxyoctanoyl-[acyl-carrier protein] + NADP+  (cytosol)
   Genes: STAWA0001_RS02425 or STAWA0001_RS11780

86. 3-hydroxyacyl-[acyl-carrier-protein] dehydratase (n-C8:0) (3HAD80), EC 4.2.1.59
   (R)-3-Hydroxyoctanoyl-[acyl-carrier protein] => H2O + trans-Oct-2-enoyl-[acyl-carrier protein]  (cytosol)

87. enoyl-[acyl-carrier-protein] reductase (NADH) (n-C8:0) (EAR80x), EC 1.3.1.9
   H+ + NADH + trans-Oct-2-enoyl-[acyl-carrier protein] => NAD+ + Octanoyl-ACP (n-C8:0ACP)  (cytosol)
   Genes: STAWA0001_RS03340

88. 3-oxoacyl-[acyl-carrier-protein] synthase (n-C10:0) (3OAS100), EC 2.3.1.41
   H+ + Malonyl-[acyl-carrier protein] + Octanoyl-ACP (n-C8:0ACP) => 3-Oxodecanoyl-[acyl-carrier protein] + acyl carrier protein + CO2  (cytosol)
   Genes: STAWA0001_RS03450 and STAWA0001_RS03445

89. 3-oxoacyl-[acyl-carrier-protein] reductase (n-C10:0) (3OAR100), EC 1.1.1.100
   3-Oxodecanoyl-[acyl-carrier protein] + H+ + NADPH <=> (R)-3-Hydroxydecanoyl-[acyl-carrier protein] + NADP+  (cytosol)
   Genes: STAWA0001_RS02425 or STAWA0001_RS11780

90. 3-hydroxyacyl-[acyl-carrier-protein] dehydratase (n-C10:0) (3HAD100), EC 4.2.1.59
   (R)-3-Hydroxydecanoyl-[acyl-carrier protein] => H2O + trans-Dec-2-enoyl-[acyl-carrier protein]  (cytosol)

91. enoyl-[acyl-carrier-protein] reductase (NADH) (n-C10:0) (EAR100x), EC 1.3.1.9
   H+ + NADH + trans-Dec-2-enoyl-[acyl-carrier protein] => Decanoyl-ACP (n-C10:0ACP) + NAD+  (cytosol)
   Genes: STAWA0001_RS03340

92. 3-oxoacyl-[acyl-carrier-protein] synthase (n-C12:0) (3OAS120), EC 2.3.1.41
   Decanoyl-ACP (n-C10:0ACP) + H+ + Malonyl-[acyl-carrier protein] => 3-Oxododecanoyl-[acyl-carrier protein] + acyl carrier protein + CO2  (cytosol)
   Genes: STAWA0001_RS03445 and STAWA0001_RS03450

93. 3-oxoacyl-[acyl-carrier-protein] reductase (n-C12:0) (3OAR120), EC 1.1.1.100
   3-Oxododecanoyl-[acyl-carrier protein] + H+ + NADPH <=> (R)-3-Hydroxydodecanoyl-[acyl-carrier protein] + NADP+  (cytosol)
   Genes: STAWA0001_RS11780 or STAWA0001_RS02425

94. 3-hydroxyacyl-[acyl-carrier-protein] dehydratase (n-C12:0) (3HAD120), EC 4.2.1.59
   (R)-3-Hydroxydodecanoyl-[acyl-carrier protein] => H2O + trans-Dodec-2-enoyl-[acyl-carrier protein]  (cytosol)

95. enoyl-[acyl-carrier-protein] reductase (NADH) (n-C12:0) (EAR120x), EC 1.3.1.9
   H+ + NADH + trans-Dodec-2-enoyl-[acyl-carrier protein] => Dodecanoyl-ACP (n-C12:0ACP) + NAD+  (cytosol)
   Genes: STAWA0001_RS03340

96. 3-oxoacyl-[acyl-carrier-protein] synthase (n-C14:0) (3OAS140), EC 2.3.1.41
   Dodecanoyl-ACP (n-C12:0ACP) + H+ + Malonyl-[acyl-carrier protein] => 3-Oxotetradecanoyl-[acyl-carrier protein] + acyl carrier protein + CO2  (cytosol)
   Genes: STAWA0001_RS03445 and STAWA0001_RS03450

97. 3-oxoacyl-[acyl-carrier-protein] reductase (n-C14:0) (3OAR140), EC 1.1.1.100
   3-Oxotetradecanoyl-[acyl-carrier protein] + H+ + NADPH <=> (R)-3-Hydroxytetradecanoyl-[acyl-carrier protein] + NADP+  (cytosol)
   Genes: STAWA0001_RS02425 or STAWA0001_RS11780

98. 3-hydroxyacyl-[acyl-carrier-protein] dehydratase (n-C14:0) (3HAD140), EC 4.2.1.59
   (R)-3-Hydroxytetradecanoyl-[acyl-carrier protein] => H2O + trans-Tetradec-2-enoyl-[acyl-carrier protein]  (cytosol)

99. enoyl-[acyl-carrier-protein] reductase (NADH) (n-C14:0) (EAR140x), EC 1.3.1.9
   H+ + NADH + trans-Tetradec-2-enoyl-[acyl-carrier protein] => Myristoyl-ACP (n-C14:0ACP) + NAD+  (cytosol)
   Genes: STAWA0001_RS03340

100. 3-oxoacyl-[acyl-carrier-protein] synthase (n-C16:0) (3OAS160), EC 2.3.1.41
   H+ + Malonyl-[acyl-carrier protein] + Myristoyl-ACP (n-C14:0ACP) => 3-Oxohexadecanoyl-[acyl-carrier protein] + acyl carrier protein + CO2  (cytosol)
   Genes: STAWA0001_RS03445 and STAWA0001_RS03450

101. 3-oxoacyl-[acyl-carrier-protein] reductase (n-C16:0) (3OAR160), EC 1.1.1.100
   3-Oxohexadecanoyl-[acyl-carrier protein] + H+ + NADPH <=> R-3-hydroxypalmitoyl-[acyl-carrier protein] + NADP+  (cytosol)
   Genes: STAWA0001_RS02425 or STAWA0001_RS11780

102. 3-hydroxyacyl-[acyl-carrier-protein] dehydratase (n-C16:0) (3HAD160), EC 4.2.1.59
   R-3-hydroxypalmitoyl-[acyl-carrier protein] => H2O + trans-Hexadec-2-enoyl-[acyl-carrier protein]  (cytosol)

103. enoyl-[acyl-carrier-protein] reductase (NADH) (n-C16:0) (EAR160x), EC 1.3.1.9
   H+ + NADH + trans-Hexadec-2-enoyl-[acyl-carrier protein] => NAD+ + Palmitoyl-ACP (n-C16:0ACP)  (cytosol)
   Genes: STAWA0001_RS03340

104. 3-oxoacyl-[acyl-carrier-protein] synthase (n-C18:0) (3OAS180), EC 2.3.1.41
   H+ + Malonyl-[acyl-carrier protein] + Palmitoyl-ACP (n-C16:0ACP) => 3-Oxooctadecanoyl-[acyl-carrier protein] + acyl carrier protein + CO2  (cytosol)
   Genes: STAWA0001_RS03450 and STAWA0001_RS03445

105. 3-oxoacyl-[acyl-carrier-protein] reductase (n-C18:0) (3OAR180), EC 1.1.1.100
   3-Oxooctadecanoyl-[acyl-carrier protein] + H+ + NADPH <=> (R)-3-Hydroxyoctadecanoyl-[acyl-carrier protein] + NADP+  (cytosol)
   Genes: STAWA0001_RS11780 or STAWA0001_RS02425

106. 3-hydroxyacyl-[acyl-carrier-protein] dehydratase (n-C18:0) (3HAD180), EC 4.2.1.59
   (R)-3-Hydroxyoctadecanoyl-[acyl-carrier protein] => H2O + trans-octadec-2-enoyl-[acyl-carrier protein]  (cytosol)

107. enoyl-[acyl-carrier-protein] reductase (NADH) (n-C18:0) (EAR180x), EC 1.3.1.9
   H+ + NADH + trans-octadec-2-enoyl-[acyl-carrier protein] => NAD+ + Octadecanoyl-ACP (n-C18:0ACP)  (cytosol)
   Genes: STAWA0001_RS03340

108. Palmitoyl Coenzyme A Hydrolase (RE0577C)
   arachidyl coenzyme A + H2O <=> arachidate + CoA + H+  (cytosol)
   Genes: WP_002451313.1

Genes: STAWA0001_RS02425, STAWA0001_RS11780, STAWA0001_RS03450, STAWA0001_RS03445, STAWA0001_RS03340, STAWA0001_RS00785, WP_002450253.1, WP_002451313.1